# Lipid metabolism > lipid degradation > triacylglycerol lipase activities > monoacylglycerol lipase

Organism: Spirodela polyrhiza
Source: MapMan bin assignment (PLAZA 5.0)

Genes assigned to this bin (7):
- Spipo19G0035400
- Spipo19G0035600
- Spipo23G0026900
- Spipo23G0027000
- Spipo29G0020700
- Spipo6G0048200
- Spipo7G0000400

Identifier: 5.7.1.1
Parent bin: Lipid metabolism > lipid degradation > triacylglycerol lipase activities
